# Protein processing in endoplasmic reticulum - Fusarium oxysporum
KEGG pathway fox04141
Organism: Fusarium oxysporum (Eukaryotes > Fungi > Ascomycetes > Sordariomycetes)
Projected from a reference pathway through KEGG orthologs, so not all of it need apply to this organism.
Class: Genetic Information Processing > Folding, sorting and degradation

## Interactions and regulation (reference wiring, genes placed by orthology)
- FOXG_05971 [SEC13] binds FOXG_04216 [SEC23] and FOXG_02298 [SAR1].
- FOXG_00173 [NPLOC4] binds FOXG_09364 [VCP] and FOXG_08004 [UFD1].

## Genes
- FOXG_07965: mannosyl-oligosaccharide glucosidase [K01228; EC 3.2.1.106]
- FOXG_00977: hypothetical protein [K01230; EC 3.2.1.113]
- FOXG_04242: mannosyl-oligosaccharide alpha-1,2-mannosidase [K01230; EC 3.2.1.113]
- FOXG_05493: hypothetical protein [K01230; EC 3.2.1.113]
- FOXG_05692: hypothetical protein [K01230; EC 3.2.1.113]
- FOXG_08057: mannosyl-oligosaccharide alpha-1,2-mannosidase [K01230; EC 3.2.1.113]
- FOXG_11012: hypothetical protein [K01230; EC 3.2.1.113]
- FOXG_11769: mannosyl-oligosaccharide alpha-1,2-mannosidase [K01230; EC 3.2.1.113]
- FOXG_01189: protein PNG1 [K01456; EC 3.5.1.52]
- FOXG_19871: hypothetical protein [K01456; EC 3.5.1.52]
- FOXG_01898: S-phase kinase-associated protein 1 [K03094]
- FOXG_00795: hsp70-like protein [K03283]
- FOXG_00893: heat shock protein SSB1 [K03283]
- FOXG_06323: Cullin 1 [K03347]
- FOXG_10518: RING-box protein 1 [K03868; EC 2.3.2.32]
- FOXG_04346: molecular chaperone HtpG [K04079]
- FOXG_01077: hypothetical protein [K04523]
- FOXG_02987: ubiquitin-conjugating enzyme E2 J2 [K04554; EC 2.3.2.23]
- FOXG_07682: ubiquitin-conjugating enzyme E2-18 kDa [K04555; EC 2.3.2.23]
- FOXG_07678: alpha 1,3-glucosidase [K05546; EC 3.2.1.207]
- FOXG_12737: ubiquitin-conjugating enzyme E2-16 kDa [K06689; EC 2.3.2.23]
- FOXG_00621: dolichyl-diphosphooligosaccharide-protein glycosyltransferase [K07151; EC 2.4.99.18]
- FOXG_02298: small COPII coat GTPase [K07953; EC 3.6.5.-]
- FOXG_00565: calnexin [K08054]
- FOXG_08844: IRE protein kinase [K08852; EC 2.7.11.1, 3.1.26.-]
- FOXG_12753: hypoxia up-regulated 1 [K09486]
- FOXG_06163: glucose-regulated protein [K09490; EC 5.6.1.10]
- FOXG_02000: DnaJ like subfamily A member 2 [K09503]
- FOXG_11516: DnaJ like subfamily A member 2 [K09503]
- FOXG_11082: DnaJ like subfamily B member 12 [K09518]
- FOXG_08159: DnaJ like subfamily C member 3 [K09523]
- FOXG_02300: translocation protein SEC63 [K09540]
- FOXG_08397: STIP1 likey and U-box containing protein 1 [K09561; EC 2.3.2.27]
- FOXG_01570: hsp70-like protein [K09562]
- FOXG_00140: protein disulfide-isomerase [K09580; EC 5.3.4.1]
- FOXG_08898: hypothetical protein [K09580; EC 5.3.4.1]
- FOXG_18919: hypothetical protein [K09580; EC 5.3.4.1]
- FOXG_01620: protein disulfide-isomerase erp38 [K09584; EC 5.3.4.1]
- FOXG_05843: protein disulfide-isomerase [K09584; EC 5.3.4.1]
- FOXG_13760: protein OS-9 [K10088]
- FOXG_06339: ubiquitin-conjugating enzyme E2 G1 [K10575; EC 2.3.2.23]
- FOXG_01429: ubiquitin-conjugating enzyme E2 J1 [K10578; EC 2.3.2.23]
- FOXG_11140: ubiquitin conjugation factor E4 B [K10597; EC 2.3.2.27]
- FOXG_04252: E3 ubiquitin-protein ligase synoviolin [K10601; EC 2.3.2.27]
- FOXG_02373: hypothetical protein [K10661; EC 2.3.2.27]
- FOXG_02057: UV excision repair protein Rad23 [K10839]
- FOXG_08532: hypothetical protein [K12275]
- FOXG_05558: hypothetical protein [K12669]
- FOXG_01288: oligosaccharyl transferase complex subunit OST4 [K12670]
- FOXG_09364: cell division control protein 48 [K13525]
- FOXG_03700: hypothetical protein [K13719; EC 3.1.2.-]
- FOXG_00501: hypothetical protein [K13993]
- FOXG_08535: hypothetical protein [K13996; EC 5.3.4.1]
- FOXG_05971: protein transporter sec-13 [K14004]
- FOXG_04216: protein transporter SEC23 [K14006]
- FOXG_00173: nuclear protein localization protein 4 [K14015]
- FOXG_08004: hypothetical protein [K14016]
- FOXG_00876: hypothetical protein [K14026]
- FOXG_00435: mannosyl-oligosaccharide alpha-1,2-mannosidase [K23741; EC 3.2.1.209]
